Pyrimidine metabolism in Aeromicrobium erythreum AR18
Subsystem of EMBL GEMs Aeromicrobium erythreum AR18, a genome-scale metabolic model of Aeromicrobium erythreum AR18. It holds 4 reactions and 2 genes.
The model file names no subsystems; reactions are grouped by the subsystem or pathway that their identifiers have in BiGG, VMH, KEGG or MetaCyc, so a group may be only a fragment of its pathway.

- CTP + H+ + H2O -> Ammonium + UTP in the cytosol. DCTP deaminase (EC 3.5.4.13), encoded by WP_067853353.1.
- Cytosine + Alpha-D-Ribose 1-phosphate -> Cytidine + Phosphate in the cytosol. Pyrimidine-nucleoside phosphorylase (cytosine) (EC 2.4.2.2), no gene assigned.
- Cytidine + ITP -> CMP + H+ + IDP in the cytosol. ITP:cytidine 5'-phosphotransferase (EC 2.7.1.48), encoded by WP_067860426.1.
- ITP + Uridine -> H+ + IDP + UMP in the cytosol. Uridine kinase (ITP:Uridine) (EC 2.7.1.48), encoded by WP_067860426.1.